IMP biosynthesis via salvage pathway in Blastochloris tepida

Class: Purine metabolism. Proteins placed by automatic annotation (unreviewed entries).

Sub-pathway: IMP from hypoxanthine
Step 1 of 1: hypoxanthine phosphoribosyltransferase (EC 2.4.2.8). Genes: BLTE_34550 (A0A348G5D7)
  IMP + diphosphate = hypoxanthine + 5-phospho-alpha-D-ribose 1-diphosphate [RHEA:17973]
  GMP + diphosphate = guanine + 5-phospho-alpha-D-ribose 1-diphosphate [RHEA:25424]
